# Coenzyme metabolism > iron-sulfur cluster assembly machinery > mitochondrial ISC system > assembly phase > glutaredoxin maturation factor (GRXS15)

Organism: Glycine max
Source: MapMan bin assignment (MapMan store resource 533)

Genes assigned to this bin (3):
- LOC100527610 (uncharacterized LOC100527610)
- LOC100306093 (uncharacterized LOC100306093)
- LOC100500103 (uncharacterized LOC100500103)

Identifier: 7.11.2.1.7
Parent bin: Coenzyme metabolism > iron-sulfur cluster assembly machinery > mitochondrial ISC system > assembly phase
